A KEGG organism pathway
Organism: Desertifilum tharense (Prokaryotes > Bacteria > Cyanobacteriota > Desertifilum)
Derived from the reference map by orthology, which does not show that the pathway is active here.
Only part of this genome's gene assignments is listed here.

Reactions
- O-Phospho-4-hydroxy-L-threonine => 4-Hydroxy-L-threonine. O-Phospho-4-hydroxy-L-threonine + H2O <=> 4-Hydroxy-L-threonine + Orthophosphate (R05086, EC 4.2.3.1). Catalysed by threonine synthase: thrC (BH720_016600).

This pathway is Vitamin B6 metabolism - Desertifilum tharense.
KEGG pathway dtb00750
Class: Metabolism > Metabolism of cofactors and vitamins
